Non-homologous end-joining - Pseudomonas tolaasii
KEGG pathway ptol03450
Organism: Pseudomonas tolaasii (Prokaryotes > Bacteria > other Gammaproteobacteria > Pseudomonas)
The steps and any description are KEGG's general ones. This genome's genes are matched to them by orthology.
Only part of this genome's gene assignments is listed here.
Class: Genetic Information Processing > Replication and repair

Genes
- ligD (I7845_13375): bifunctional non-homologous end joining protein LigD [K01971; EC 6.5.1.1]
- I7845_13380: Ku protein [K10979]
